L-tyrosine biosynthesis in Streptomyces puniciscabiei

Class: Amino-acid biosynthesis. Proteins placed by automatic annotation (unreviewed entries).

Sub-pathway: (4-hydroxyphenyl)pyruvate from prephenate (NAD(+) route)
Step 1 of 1: prephenate dehydrogenase (EC 1.3.1.12). Genes: FB563_5178 (A0A542ULX2)
  prephenate + NAD(+) = 3-(4-hydroxyphenyl)pyruvate + CO2 + NADH [RHEA:13869]
